# Protein modification > methylation

Organism: Malus domestica
Source: MapMan bin assignment (PLAZA 5.0)

Protein modification > methylation > glutamate O-carboxy-methyltransferase (1):
MD05G1209400

Protein modification > methylation > type-I arginine N-methyltransferase (PRMT10) (2):
MD02G1037100, MD15G1177300

Protein modification > methylation > type-II arginine N-methyltransferase (PRMT7) (1):
- MD04G1063800

Protein modification > methylation > protein-S-isoprenylcysteine O-carboxy-methyltransferase (2):
- MD13G1003500
- MD16G1003900

Identifier: 18.10
Parent bin: Protein modification
Child terms with annotated genes: Protein modification > methylation > glutamate O-carboxy-methyltransferase (1); Protein modification > methylation > type-I arginine N-methyltransferase (PRMT10) (2); Protein modification > methylation > type-II arginine N-methyltransferase (PRMT7) (1); Protein modification > methylation > protein-S-isoprenylcysteine O-carboxy-methyltransferase (2)
